Circadian rhythm - fly - Desmodus rotundus (common vampire bat)
KEGG pathway dro04711
Organism: Desmodus rotundus (common vampire bat) (Eukaryotes > Animals > Mammals > Chiroptera)
The steps and any description are KEGG's general ones. This genome's genes are matched to them by orthology.
Class: Organismal Systems > Environmental adaptation

Interactions and regulation (reference wiring, genes placed by orthology)
CSNK1E phosphorylates PER2.
PER2 activates the complex of CSNK1E + PER2.
The complex of CSNK1E + PER2 changes state to the complex of CSNK1E + PER2.
The complex of CSNK1E + PER2 changes state to the complex of CSNK1E + PER2.
The complex of CSNK1E + PER2 inhibits the complex of BMAL1 + CLOCK.
The complex of BMAL1 + CLOCK induces expression of PER2 and HLF.
HLF induces expression of CLOCK and BMAL1.
The complex of LSM12 + ATXN2L/ATXN2 indirectly activates PER2.

Genes
CLOCK (112322438): circadian locomoter output cycles protein kaput [K02223; EC 2.3.1.48]
BMAL1 (112303396): aryl hydrocarbon receptor nuclear translocator-like protein 1 isoform X1 [K02296]
PER2 (112307826): period circadian protein homolog 2 [K02633]
GSK3B (112320540): glycogen synthase kinase-3 beta isoform X1 [K03083; EC 2.7.11.26]
CSNK1E (112321706): casein kinase I isoform X1 [K08960; EC 2.7.11.1]
HLF (112316247): hepatic leukemia factor [K09057]
ATXN2L (112304764): ataxin-2 [K23625]
ATXN2 (112310880): ataxin-2 [K23625]
LSM12 (112298593): protein LSM12 [K23643]
